# Thermus brevis RAM3-1

Carbohydrate-active enzymes of this genome, by CAZy family (locus or protein name [GenBank protein]).
Taxonomy ID: 2862456
Lineage: cellular organisms; Bacteria; Thermotogati; Deinococcota; Deinococci; Thermales; Thermaceae; Thermus
Glycoside Hydrolases (GH) in 15 proteins; GlycosylTransferases (GT) in 20 proteins; Carbohydrate Esterases (CE) in 5 proteins; Carbohydrate-Binding Modules (CBM) in 5 proteins

GH3
  TbreRAM3_10890 [BHS05629.1]
GH13
  TbreRAM3_18040 [BHS06344.1]
  TbreRAM3_22100 [BHS06750.1]
  TbreRAM3_18010 (TreS) [BHS06341.1]
  TbreRAM3_20500 [BHS06590.1]
GH15
  TbreRAM3_11400 [BHS05680.1]
GH23
  TbreRAM3_19050 [BHS06445.1]
GH36
  TbreRAM3_17730 [BHS06313.1]
GH57
  TbreRAM3_01910 [BHS04731.1]
GH77
  TbreRAM3_08090 (MalQ) [BHS05349.1]
GH130
  TbreRAM3_12010 [BHS05741.1]
GH176
  TbreRAM3_11960 [BHS05736.1]
GHnc
  TbreRAM3_03820 (MltG) [BHS04922.1]
GT2
  TbreRAM3_18430 [BHS06383.1]
  TbreRAM3_13530 [BHS05893.1]
  TbreRAM3_02790 [BHS04819.1]
  TbreRAM3_15870 [BHS06127.1]
  TbreRAM3_13550 [BHS05895.1]
  TbreRAM3_12470 [BHS05787.1]
GT4
  TbreRAM3_10040 (BshA) [BHS05544.1]
  TbreRAM3_17970 (fragment) [BHS06337.1]
  TbreRAM3_13540 [BHS05894.1]
  TbreRAM3_13510 [BHS05891.1]
  TbreRAM3_02800 (fragment) [BHS04820.1]
GT5
  TbreRAM3_04220 [BHS04962.1]
GT20
  TbreRAM3_18030 [BHS06343.1]
GT26
  TbreRAM3_06110 [BHS05151.1]
GT28
  TbreRAM3_14630 (MurG) [BHS06003.1]
GT35
  TbreRAM3_15170 (GlgP) [BHS06057.1]
GT51
  TbreRAM3_15280 [BHS06068.1]
GT119
  TbreRAM3_07520 (RodA) [BHS05292.1]
  TbreRAM3_14620 [BHS06002.1]
GTnc
  TbreRAM3_02770 [BHS04817.1]
CE4
  TbreRAM3_13570 [BHS05897.1]
  TbreRAM3_11230 [BHS05663.1]
CE9
  TbreRAM3_10830 (NagA) [BHS05623.1]
CE14
  TbreRAM3_13660 [BHS05906.1]
  TbreRAM3_08510 (Bshb1) [BHS05391.1]
CBM48+GH13
  TbreRAM3_11050 [BHS05645.1]
CBM50
  TbreRAM3_04880 [BHS05028.1]
CBM50+CBM50
  TbreRAM3_01970 [BHS04737.1]
CBM50+CBM50+CBM50
  TbreRAM3_15660 [BHS06106.1]
CBM50+GHnc
  TbreRAM3_15720 [BHS06112.1]